Glycerol degradation via glycerol kinase pathway in Peptacetobacter hominis

Class: Polyol metabolism. Proteins placed by automatic annotation (unreviewed entries).

Sub-pathway: sn-glycerol 3-phosphate from glycerol
Step 1 of 1: glycerol kinase (EC 2.7.1.30). Genes: glpK (EXD82_00970, A0A544QYN6)
  glycerol + ATP = sn-glycerol 3-phosphate + ADP + H(+) [RHEA:21644]
